A KEGG organism pathway
Organism: Corynebacterium sp. SCR221107 (Prokaryotes > Bacteria > Actinomycetota > Corynebacterium)
The steps and any description are KEGG's general ones. This genome's genes are matched to them by orthology.

[Reaction sequence 1]
1) Cob(II)yrinate a,c diamide => Adenosyl cobyrinate a,c diamide. 2 ATP + 2 Cob(II)yrinate a,c diamide + [Reduced NADPH---hemoprotein reductase] <=> 2 Triphosphate + 2 Adenosyl cobyrinate a,c diamide + [Oxidized NADPH---hemoprotein reductase] (R12184, EC 2.5.1.17). Catalysed by cob(I)alamin adenosyltransferase: PAB09_10530; cob(I)alamin adenosyltransferase: cobO (PAB09_08275).
2) Adenosyl cobyrinate a,c diamide => Adenosyl cobyrinate hexaamide. Adenosyl cobyrinate a,c diamide + 4 L-Glutamine + 4 ATP + 4 H2O <=> Adenosyl cobyrinate hexaamide + 4 L-Glutamate + 4 Orthophosphate + 4 ADP (R05225, EC 6.3.5.10). Catalysed by adenosylcobyric acid synthase: PAB09_08305.
3) Adenosyl cobyrinate hexaamide => Adenosyl cobinamide. ATP + Adenosyl cobyrinate hexaamide + (R)-1-Aminopropan-2-ol <=> ADP + Orthophosphate + Adenosyl cobinamide (R07302, EC 6.3.1.10). Catalysed by adenosylcobinamide-phosphate synthase: cbiB (PAB09_09260).
4) Adenosyl cobinamide => Adenosyl cobinamide phosphate. Adenosyl cobinamide + ATP <=> Adenosyl cobinamide phosphate + ADP (R05221, EC 2.7.1.156). Catalysed by adenosylcobinamide kinase / adenosylcobinamide-phosphate guanylyltransferase: PAB09_09030. Alternatively: Adenosyl cobinamide + GTP <=> Adenosyl cobinamide phosphate + GDP (R06558, EC 2.7.1.156). Catalysed by adenosylcobinamide kinase / adenosylcobinamide-phosphate guanylyltransferase: PAB09_09030.
Alternative to steps 3-4: Adenosyl cobyrinate hexaamide => Adenosyl cobinamide phosphate. Adenosyl cobyrinate hexaamide + D-1-Aminopropan-2-ol O-phosphate + ATP <=> Adenosyl cobinamide phosphate + ADP + Orthophosphate (R06529, EC 6.3.1.10). Catalysed by adenosylcobinamide-phosphate synthase: cbiB.
5) Adenosyl cobinamide phosphate => Adenosine-GDP-cobinamide. Adenosyl cobinamide phosphate + GTP <=> Adenosine-GDP-cobinamide + Diphosphate (R05222, EC 2.7.7.62). Catalysed by adenosylcobinamide kinase / adenosylcobinamide-phosphate guanylyltransferase: PAB09_09030.
6) New starting compound: Dimethylbenzimidazole => N1-(5-Phospho-alpha-D-ribosyl)-5,6-dimethylbenzimidazole. Nicotinate D-ribonucleotide + Dimethylbenzimidazole <=> Nicotinate + N1-(5-Phospho-alpha-D-ribosyl)-5,6-dimethylbenzimidazole + H+ (R04148, EC 2.4.2.21). Catalysed by nicotinate-nucleotide--dimethylbenzimidazole phosphoribosyltransferase: cobT (PAB09_09035).
7) N1-(5-Phospho-alpha-D-ribosyl)-5,6-dimethylbenzimidazole => alpha-Ribazole. N1-(5-Phospho-alpha-D-ribosyl)-5,6-dimethylbenzimidazole + H2O <=> alpha-Ribazole + Orthophosphate (R04594, EC 3.1.3.73). Catalysed by ribonuclease H / adenosylcobalamin/alpha-ribazole phosphatase: PAB09_09225.
8) Adenosine-GDP-cobinamide + alpha-Ribazole => Cobamide coenzyme. Cobamide coenzyme + GMP <=> Adenosine-GDP-cobinamide + alpha-Ribazole (R05223, EC 2.7.8.26). Catalysed by adenosylcobinamide-GDP ribazoletransferase: PAB09_09040.

[Reaction sequence 2]
1) Uroporphyrinogen III => Precorrin 2. 2 S-Adenosyl-L-methionine + Uroporphyrinogen III <=> 2 S-Adenosyl-L-homocysteine + Precorrin 2 (R03194, EC 2.1.1.107). Catalysed by uroporphyrin-III C-methyltransferase: cobA (PAB09_08255).
2) Precorrin 2 => Precorrin 3A. S-Adenosyl-L-methionine + Precorrin 2 <=> S-Adenosyl-L-homocysteine + Precorrin 3A + H+ (R03948, EC 2.1.1.130). Catalysed by precorrin-2 C20-methyltransferase / precorrin-3B C17-methyltransferase: cobJ (PAB09_06910).
3) Precorrin 3A => Precorrin 3B. Precorrin 3A + Oxygen + NADH + H+ <=> Precorrin 3B + NAD+ + H2O (R05217, EC 1.14.13.83). Catalysed by precorrin-3B synthase: PAB09_06900.
4) Precorrin 3B => Precorrin 4. S-Adenosyl-L-methionine + Precorrin 3B <=> S-Adenosyl-L-homocysteine + Precorrin 4 (R05180, EC 2.1.1.131). Catalysed by precorrin-2 C20-methyltransferase / precorrin-3B C17-methyltransferase: cobJ.
5) Precorrin 4 => Precorrin 5. S-Adenosyl-L-methionine + Precorrin 4 <=> S-Adenosyl-L-homocysteine + Precorrin 5 (R05181, EC 2.1.1.133). Catalysed by precorrin-4/cobalt-precorrin-4 C11-methyltransferase: cobM (PAB09_06930).
6) Precorrin 5 => Precorrin 6X. Precorrin 6X + Acetate + S-Adenosyl-L-homocysteine <=> Precorrin 5 + S-Adenosyl-L-methionine + H2O (R05219, EC 2.1.1.152). Catalysed by precorrin-6A synthase: cobF (PAB09_04275).
7) Precorrin 6X => Precorrin 6Y. Precorrin 6Y + NADP+ <=> Precorrin 6X + NADPH + H+ (R05150, EC 1.3.1.54). Catalysed by precorrin-6A/cobalt-precorrin-6A reductase: PAB09_06925.
8) Precorrin 6Y => Precorrin 8X. 2 S-Adenosyl-L-methionine + Precorrin 6Y <=> 2 S-Adenosyl-L-homocysteine + Precorrin 8X + CO2 (R05149, EC 2.1.1.132). Catalysed by precorrin-6B C5,15-methyltransferase / cobalt-precorrin-6B C5,C15-methyltransferase: cbiE (PAB09_06935).
9) Precorrin 8X <=> Hydrogenobyrinate (R05177, EC 5.4.99.61). Catalysed by precorrin-8X/cobalt-precorrin-8 methylmutase: PAB09_06905.
10) Hydrogenobyrinate => Hydrogenobyrinate a,c diamide. Hydrogenobyrinate + 2 L-Glutamine + 2 ATP + 2 H2O <=> Hydrogenobyrinate a,c diamide + 2 Orthophosphate + 2 L-Glutamate + 2 ADP (R05224, EC 6.3.5.9). Catalysed by cobyrinic acid a,c-diamide synthase: PAB09_08270.
11) Hydrogenobyrinate a,c diamide => Cob(II)yrinate a,c diamide. Hydrogenobyrinate a,c diamide + Cobalt ion + ATP + H2O <=> Cob(II)yrinate a,c diamide + Orthophosphate + ADP + H+ (R05227, EC 6.6.1.2). Catalysed by cobaltochelatase CobN: cobN (PAB09_06890).

[Reaction sequence 3 (genes listed for only part of it)]
1) L-Glutamate => L-Glutamyl-tRNA(Glu). tRNA(Glu) + L-Glutamate + ATP <=> L-Glutamyl-tRNA(Glu) + Diphosphate + AMP (R05578, EC 6.1.1.17). Catalysed by glutamyl-tRNA synthetase: gluQRS (PAB09_01060), gltX (PAB09_06100).
2) L-Glutamyl-tRNA(Glu) => (S)-4-Amino-5-oxopentanoate. L-Glutamyl-tRNA(Glu) + NADPH + H+ <=> (S)-4-Amino-5-oxopentanoate + tRNA(Glu) + NADP+ (R04109, EC 1.2.1.70). Catalysed by glutamyl-tRNA reductase: PAB09_01795.
3) (S)-4-Amino-5-oxopentanoate => 5-Aminolevulinate. 5-Aminolevulinate <=> (S)-4-Amino-5-oxopentanoate (R02272, EC 5.4.3.8). Catalysed by glutamate-1-semialdehyde 2,1-aminomutase: hemL (PAB09_01840).
4) 5-Aminolevulinate => Porphobilinogen. 2 5-Aminolevulinate <=> Porphobilinogen + 2 H2O (R00036, EC 4.2.1.24). Catalysed by porphobilinogen synthase: hemB (PAB09_01810).
5) Porphobilinogen => Hydroxymethylbilane. 4 Porphobilinogen + H2O <=> Hydroxymethylbilane + 4 Ammonia (R00084, EC 2.5.1.61). Catalysed by hydroxymethylbilane synthase: hemC (PAB09_01800).
6) Hydroxymethylbilane => Uroporphyrinogen III. Reaction R03165. No gene is listed for this step.
7) Uroporphyrinogen III => Coproporphyrinogen III. Uroporphyrinogen III <=> Coproporphyrinogen III + 4 CO2 (R03197, EC 4.1.1.37). Catalysed by uroporphyrinogen decarboxylase: hemE (PAB09_01830).
8) Coproporphyrinogen III => Protoporphyrinogen IX. Reaction R03220 or R06895. No gene is listed for this step.
9) Protoporphyrinogen IX => Protoporphyrin. Protoporphyrinogen IX + 3 Oxygen <=> Protoporphyrin + 3 Hydrogen peroxide (R03222, EC 1.3.3.4). Catalysed by protoporphyrinogen/coproporphyrinogen III oxidase: PAB09_01835.
10) Protoporphyrin => Heme. Protoporphyrin + Fe2+ <=> Heme + 2 H+ (R00310, EC 4.98.1.1). Catalysed by protoporphyrin/coproporphyrin ferrochelatase: PAB09_07175.

[Reaction sequence 4 (genes listed for only part of it)]
1) L-Glutamyl-tRNA(Glu) => (S)-4-Amino-5-oxopentanoate. Reaction R04109 (PAB09_01795), as in step 2 of reaction sequence 3.
2) (S)-4-Amino-5-oxopentanoate => 5-Aminolevulinate. Reaction R02272 (hemL), as in step 3 of reaction sequence 3.
3) 5-Aminolevulinate => Porphobilinogen. Reaction R00036 (hemB), as in step 4 of reaction sequence 3.
4) Porphobilinogen => Hydroxymethylbilane. Reaction R00084 (hemC), as in step 5 of reaction sequence 3.
5) Hydroxymethylbilane => Uroporphyrinogen III. Reaction R03165. No gene is listed for this step.
6) Uroporphyrinogen III => Coproporphyrinogen III. Reaction R03197 (hemE), as in step 7 of reaction sequence 3.
7) Coproporphyrinogen III => Coproporphyrin III. Coproporphyrinogen III + 3 Oxygen <=> Coproporphyrin III + 3 Hydrogen peroxide (R04178, EC 1.3.3.15). Catalysed by protoporphyrinogen/coproporphyrinogen III oxidase: PAB09_01835.
8) Coproporphyrin III => Fe-coproporphyrin III. Fe-coproporphyrin III + 2 H+ <=> Coproporphyrin III + Fe2+ (R11329, EC 4.99.1.9). Catalysed by protoporphyrin/coproporphyrin ferrochelatase: PAB09_07175.
9) Fe-coproporphyrin III => Heme. Fe-coproporphyrin III + 2 Hydrogen peroxide <=> Heme + 2 CO2 + 4 H2O (R11522, EC 1.3.98.5). Catalysed by hydrogen peroxide-dependent heme synthase: PAB09_07820.

[Further reactions]
Cobalt-sirohydrochlorin => Cobalt-factor III. Cobalt-sirohydrochlorin + S-Adenosyl-L-methionine <=> Cobalt-factor III + S-Adenosyl-L-homocysteine (R05808, EC 2.1.1.151). Catalysed by precorrin-2 C20-methyltransferase / precorrin-3B C17-methyltransferase: cobJ.
Cobalt-precorrin 4 => Cobalt-precorrin 5A. Cobalt-precorrin 4 + S-Adenosyl-L-methionine <=> Cobalt-precorrin 5A + S-Adenosyl-L-homocysteine (R05810, EC 2.1.1.271). Catalysed by precorrin-4/cobalt-precorrin-4 C11-methyltransferase: cobM.
Cobalt-precorrin 6 => Cobalt-dihydro-precorrin 6. Cobalt-precorrin 6 + NADH + H+ <=> Cobalt-dihydro-precorrin 6 + NAD+ (R05812, EC 1.3.1.106). Catalysed by precorrin-6A/cobalt-precorrin-6A reductase: PAB09_06925.
Cobalt-dihydro-precorrin 6 => Cobalt-precorrin 7. Cobalt-dihydro-precorrin 6 + S-Adenosyl-L-methionine <=> Cobalt-precorrin 7 + S-Adenosyl-L-homocysteine + CO2 (R07774, EC 2.1.1.196). Catalysed by precorrin-6B C5,15-methyltransferase / cobalt-precorrin-6B C5,C15-methyltransferase: cbiE.
Cobalt-precorrin 7 => Cobalt-precorrin 8. Cobalt-precorrin 7 + S-Adenosyl-L-methionine <=> Cobalt-precorrin 8 + S-Adenosyl-L-homocysteine (R07775, EC 2.1.1.289). Catalysed by precorrin-6B C5,15-methyltransferase / cobalt-precorrin-6B C5,C15-methyltransferase: cbiE.
Cobalt-precorrin 8 <=> Cobyrinate (R05814, EC 5.4.99.60). Catalysed by precorrin-8X/cobalt-precorrin-8 methylmutase: PAB09_06905.
Cobyrinate => Cob(II)yrinate a,c diamide. Cobyrinate + 2 L-Glutamine + 2 ATP + 2 H2O <=> Cob(II)yrinate a,c diamide + 2 L-Glutamate + 2 ADP + 2 Orthophosphate (R05815, EC 6.3.5.11). Catalysed by cobyrinic acid a,c-diamide synthase: PAB09_08270.
Fe-coproporphyrin III => Heme. Fe-coproporphyrin III + 2 S-Adenosyl-L-methionine <=> Heme + 2 CO2 + 2 5'-Deoxyadenosine + 2 L-Methionine (R12002, EC 1.3.98.6). Catalysed by AdoMet-dependent heme synthase: PAB09_05230.
Cob(I)yrinate a,c diamide => Adenosyl cobyrinate a,c diamide. Cob(I)yrinate a,c diamide + ATP <=> Adenosyl cobyrinate a,c diamide + Triphosphate (R05220, EC 2.5.1.17). Catalysed by cob(I)alamin adenosyltransferase: PAB09_10530; cob(I)alamin adenosyltransferase: cobO.
Uroporphyrinogen I => Coproporphyrinogen I. Uroporphyrinogen I <=> Coproporphyrinogen I + 4 CO2 (R04972, EC 4.1.1.37). Catalysed by uroporphyrinogen decarboxylase: hemE.
Protoporphyrin => Magnesium protoporphyrin. ATP + Protoporphyrin + Magnesium cation + H2O <=> ADP + Orthophosphate + Magnesium protoporphyrin + 2 H+ (R03877, EC 6.6.1.1). Catalysed by magnesium chelatase subunit I: PAB09_08285.
Fe2+ => Fe3+. Oxygen + 4 Fe2+ + 4 H+ <=> 4 Fe3+ + 2 H2O (R00078, EC 1.16.3.1). Catalysed by bacterioferritin: PAB09_00245; multicopper oxidase: PAB09_12995.
Heme => Heme O. Heme + H2O + trans,trans-Farnesyl diphosphate <=> Heme O + Diphosphate (R07411, EC 2.5.1.141). Catalysed by heme o synthase: PAB09_07315.
Heme O => Heme A. Heme O + H2O + 2 Acceptor <=> Heme A + 2 Reduced acceptor (R07412, EC 1.17.99.9). Catalysed by heme a synthase: PAB09_07310.
Cob(I)alamin => Cobamide coenzyme. ATP + Cob(I)alamin <=> Triphosphate + Cobamide coenzyme (R01492, EC 2.5.1.17). Catalysed by cob(I)alamin adenosyltransferase: PAB09_10530; cob(I)alamin adenosyltransferase: cobO.
Cobinamide => Adenosyl cobinamide. ATP + Cobinamide <=> Triphosphate + Adenosyl cobinamide (R07268, EC 2.5.1.17). Catalysed by cob(I)alamin adenosyltransferase: PAB09_10530; cob(I)alamin adenosyltransferase: cobO.

The pathway described above: Porphyrin metabolism - Corynebacterium sp. SCR221107
KEGG pathway cors00860
Class: Metabolism > Metabolism of cofactors and vitamins

[Modules complete in this genome]
Cobalamin biosynthesis, cobyrinate a,c-diamide => cobalamin (M00122)
